CDP-diacylglycerol biosynthesis in Hanseniaspora valbyensis NRRL Y-1626

Class: Phospholipid metabolism. Proteins placed by automatic annotation (unreviewed entries).

Sub-pathway: CDP-diacylglycerol from sn-glycerol 3-phosphate
Step 3 of 3: phosphatidate cytidylyltransferase (EC 2.7.7.41). Genes: HANVADRAFT_27646 (A0A1B7T8L2)
  a 1,2-diacyl-sn-glycero-3-phosphate + CTP + H(+) = a CDP-1,2-diacyl-sn-glycerol + diphosphate [RHEA:16229]

Not placed at a step:
Other members. Genes: HANVADRAFT_53656 (A0A1B7TAP0)
